Sulfur metabolism in Chionis minor

Class: Energy metabolism. Proteins placed by automatic annotation (unreviewed entries).

Member: sulfite oxidase (EC 1.8.3.1). Genes: Suox (CHIMIN_R14875, A0A7K7EWP0)
  sulfite + O2 + H2O = sulfate + H2O2 [RHEA:24600]
